MapMan bin: Chromatin organisation > DNA methylation > RNA-directed DNA methylation (RdDM) pathway > stabilization factor (SGS3)
Species: Digitaria exilis
Database: MapMan bin assignment (PLAZA 5.0)
Identifier: 12.5.1.3
Parent bin: Chromatin organisation > DNA methylation > RNA-directed DNA methylation (RdDM) pathway

Genes assigned to this bin (2):
- Dexi3A01G0005410
- Dexi3B01G0005380
